A KEGG organism pathway
Organism: Obesumbacterium proteus (Prokaryotes > Bacteria > Enterobacteria > Obesumbacterium)
Derived from the reference map by orthology, which does not show that the pathway is active here.

[Reaction sequence 1]
Step 1: Phenylacetic acid => Phenylacetyl-CoA. ATP + Phenylacetic acid + CoA <=> AMP + Diphosphate + Phenylacetyl-CoA (R02539, EC 6.2.1.30). Catalysed by phenylacetate-CoA ligase: DSM2777_20485.
Step 2: Phenylacetyl-CoA => 2-(1,2-Epoxy-1,2-dihydrophenyl)acetyl-CoA. Phenylacetyl-CoA + Oxygen + NADPH + H+ <=> 2-(1,2-Epoxy-1,2-dihydrophenyl)acetyl-CoA + H2O + NADP+ (R09838, EC 1.14.13.149). Catalysed by ring-1,2-phenylacetyl-CoA epoxidase subunit PaaA: paaA (DSM2777_20435); ring-1,2-phenylacetyl-CoA epoxidase subunit PaaB: paaB (DSM2777_20440); ring-1,2-phenylacetyl-CoA epoxidase subunit PaaC: DSM2777_20445; ring-1,2-phenylacetyl-CoA epoxidase subunit PaaD: DSM2777_20450; ring-1,2-phenylacetyl-CoA epoxidase subunit PaaE: DSM2777_20455.
Step 3: 2-(1,2-Epoxy-1,2-dihydrophenyl)acetyl-CoA <=> 2-Oxepin-2(3H)-ylideneacetyl-CoA (R09837, EC 5.3.3.18). Catalysed by 2-(1,2-epoxy-1,2-dihydrophenyl)acetyl-CoA isomerase: DSM2777_20465.
Step 4: 2-Oxepin-2(3H)-ylideneacetyl-CoA => 3-Oxo-5,6-dehydrosuberyl-CoA semialdehyde. 2-Oxepin-2(3H)-ylideneacetyl-CoA + H2O <=> 3-Oxo-5,6-dehydrosuberyl-CoA semialdehyde (R09836, EC 3.3.2.12). Catalysed by oxepin-CoA hydrolase / 3-oxo-5,6-dehydrosuberyl-CoA semialdehyde dehydrogenase: DSM2777_20430.
Step 5: 3-Oxo-5,6-dehydrosuberyl-CoA semialdehyde => 3-Oxo-5,6-dehydrosuberyl-CoA. 3-Oxo-5,6-dehydrosuberyl-CoA semialdehyde + NADP+ + H2O <=> 3-Oxo-5,6-dehydrosuberyl-CoA + NADPH + H+ (R09820, EC 1.2.1.91). Catalysed by oxepin-CoA hydrolase / 3-oxo-5,6-dehydrosuberyl-CoA semialdehyde dehydrogenase: DSM2777_20430.
Step 6: 3-Oxo-5,6-dehydrosuberyl-CoA => 5-Carboxy-2-pentenoyl-CoA. 3-Oxo-5,6-dehydrosuberyl-CoA + CoA <=> 5-Carboxy-2-pentenoyl-CoA + Acetyl-CoA (R09839, EC 2.3.1.223). Catalysed by 3-oxo-5,6-didehydrosuberyl-CoA/3-oxoadipyl-CoA thiolase: DSM2777_20480; 2-(1,2-epoxy-1,2-dihydrophenyl)acetyl-CoA isomerase: DSM2777_20465.
Step 7: 5-Carboxy-2-pentenoyl-CoA => (3S)-3-Hydroxyadipyl-CoA. 5-Carboxy-2-pentenoyl-CoA + H2O <=> (3S)-3-Hydroxyadipyl-CoA (R06942, EC 4.2.1.17). Catalysed by enoyl-CoA hydratase: DSM2777_20460.
Step 8: (3S)-3-Hydroxyadipyl-CoA => 3-Oxoadipyl-CoA. (3S)-3-Hydroxyadipyl-CoA + NAD+ <=> 3-Oxoadipyl-CoA + NADH + H+ (R06941, EC 1.1.1.157). Catalysed by 3-hydroxybutyryl-CoA dehydrogenase: DSM2777_20470.
Step 9: 3-Oxoadipyl-CoA => Succinyl-CoA. Succinyl-CoA + Acetyl-CoA <=> CoA + 3-Oxoadipyl-CoA (R00829, EC 2.3.1.174). Catalysed by 3-oxo-5,6-didehydrosuberyl-CoA/3-oxoadipyl-CoA thiolase: DSM2777_20480.

[Further reactions]
Phenylacetyl-CoA => Phenylacetic acid. Phenylacetyl-CoA + H2O <=> Phenylacetic acid + CoA (R09840, EC 3.1.2.-). Catalysed by acyl-CoA thioesterase: DSM2777_20475.
Phenylpyruvate <=> L-Phenylalanine. L-Phenylalanine + 2-Oxoglutarate <=> Phenylpyruvate + L-Glutamate (R00694, EC 2.6.1.1, 2.6.1.57, 2.6.1.9). Catalysed by aspartate aminotransferase: DSM2777_13660; histidinol-phosphate aminotransferase: DSM2777_13070, DSM2777_22590; aromatic-amino-acid transaminase: DSM2777_05420.
D-Phenylalanine => Phenylpyruvate. D-Phenylalanine + H2O + Quinone <=> Phenylpyruvate + Ammonia + Hydroquinone (R01374, EC 1.4.5.1). Catalysed by D-amino-acid dehydrogenase: DSM2777_10015.
Phenylacetaldehyde <=> Phenylacetic acid. Phenylacetaldehyde + NAD+ + H2O <=> Phenylacetic acid + NADH + H+ (R02536, EC 1.2.1.39). Catalysed by phenylacetaldehyde dehydrogenase: DSM2777_06140.
L-Phenylalanine => N-Acetyl-L-phenylalanine. Acetyl-CoA + L-Phenylalanine <=> CoA + N-Acetyl-L-phenylalanine (R00693, EC 2.3.1.53). Catalysed by L-phenylalanine/L-methionine N-acetyltransferase: DSM2777_04425.
Phenethylamine <=> Phenylacetaldehyde. Phenethylamine + Oxygen + H2O <=> Phenylacetaldehyde + Ammonia + Hydrogen peroxide (R02613, EC 1.4.3.21). Catalysed by primary-amine oxidase: tynA (DSM2777_06135).

Name of this pathway: Phenylalanine metabolism - Obesumbacterium proteus
KEGG pathway opo00360
Class: Metabolism > Amino acid metabolism

[Modules complete in this genome]
Phenylacetate degradation, phenylaxetate => acetyl-CoA/succinyl-CoA (M00878)
